suberin monomers biosynthesis

Organism: Eutrema salsugineum
Source: EsalsugineumCyc enzyme list, placed on PMN pathways by enzyme name (computationally predicted pathway/genome database)

Identifier: PWY-1121
Pathway class: Metabolic Clusters; Plant Cell Structures
Linked pathways: docosanoyl-CoA -> very long chain fatty acid biosynthesis II; palmitoyl-CoA -> palmitate biosynthesis II (bacteria and plants); oleoyl-CoA -> oleate biosynthesis I (plants); L-phenylalanine -> L-phenylalanine biosynthesis II
Evidence in the reference record: experimental
References: PMID 19525321

Summary (from the reference record of this pathway):
Suberin is a polymeric plant cell wall constituent mainly found in the epidermal tissues of underground plant parts. Suberin consists of two domains, a polyaromatic and a polyaliphatic domain. The polyaromatics are predominately located within the primary cell wall, and the polyaliphatics are located between the primary cell wall and the plasmalemma. The two domains are supposed to be cross-linked. The exact qualitative and quantitative composition of suberin monomers varies in different species. The major monomers found in the potato tuber polyaliphatics are ω-hydroxyacids (mainly 18-hydroxyoleate) and α,ω-diacids (mainly octadecenedioate). The monomers of the polyaromatics are hydroxycinnamic acids and derivatives. N-feruloyltyramine is a major aromatic monomer found in suberized potato tubers. In addition to the aromatics and aliphatics components, glycerol has been reported a major suberin component in potato. The role of glycerol is proposed to interlink aliphatic monomers, and possibly also to link polyaliphatics to polyaromatics, during suberin polymer assembly. The polymerization step of aromatic monomers has been shown to involve a peroxidase reaction. Note that the biosynthesis of suberin aliphatic monomers shares the same upstream reactions with cutin biosynthesis, and the biosynthesis of aromatics shares the same upstream reactions with lignin biosynthesis. Although both suberin and cutin contain aliphatic monomers, suberin differs from cutin by the chain length of aliphatic monomers, which can range from C16 to C32. The pathway depicted here represents the biosynthesis of the major suberin monomers, namely 18-hydroxyoleate, octadecenedioate, and N-feruloyltyramine, characterized in potato, as well as very long chain aliphatic monomers found in many plants.

Steps:
1. L-phenylalanine => trans-cinnamate + ammonium (EC 4.3.1.25, 4.3.1.24; PHENYLALANINE-AMMONIA-LYASE-RXN)
   enzyme: phenylalanine ammonia-lyase, encoded by THHALV10020168M.G, THHALV10006288M.G, THHALV10016314M.G, THHALV10010153M.G
2. H+ + trans-cinnamate + dioxygen + NADPH => H2O + NADP+ + 4-coumarate (EC 1.14.13.11; TRANS-CINNAMATE-4-MONOOXYGENASE-RXN)
   enzyme: cinnamate 4-hydroxylase, encoded by THHALV10016544M.G, THHALV10016545M.G
3. H+ + 4-coumarate + NADPH + dioxygen => trans-caffeate + H2O + NADP+ (EC 1.14.14.96; RXN-1103)
   enzyme: 4-coumarte,NADPH:oxygen oxidoreductase (3-hydroxylating), encoded by THHALV10017706M.G, THHALV10016538M.G, THHALV10017618M.G
4. trans-caffeate + coenzyme A + ATP => (E)-caffeoyl-CoA + AMP + diphosphate (EC 6.2.1.12; RXN-1126)
   no enzyme is linked to this step in the database
5. S-adenosyl-L-methionine + (E)-caffeoyl-CoA => H+ + feruloyl-CoA + S-adenosyl-L-homocysteine (EC 2.1.1.104; CAFFEOYL-COA-O-METHYLTRANSFERASE-RXN)
   enzyme: caffeoyl-CoA O-methyltransferase, encoded by THHALV10026028M.G, THHALV10019589M.G, THHALV10026121M.G, THHALV10006151M.G, THHALV10008647M.G, THHALV10019081M.G
6. S-adenosyl-L-methionine + trans-caffeate => H+ + ferulate + S-adenosyl-L-homocysteine (EC 2.1.1.68; RXN-1104)
   enzyme: caffeate O-methyltransferase, encoded by THHALV10013897M.G, THHALV10013896M.G, THHALV10025522M.G, THHALV10013908M.G, THHALV10025520M.G, THHALV10015575M.G, THHALV10008040M.G, THHALV10026121M.G, THHALV10027501M.G
   follows step 3
7. ferulate + ATP + coenzyme A => feruloyl-CoA + AMP + diphosphate (EC 6.2.1.34; 6.2.1.34-RXN)
   no enzyme is linked to this step in the database
8. feruloyl-CoA + tyramine => H+ + N-feruloyltyramine + coenzyme A (EC 2.3.1.110; TYRAMINE-N-FERULOYLTRANSFERASE-RXN)
   no enzyme is linked to this step in the database
   follows step 5
9. oleoyl-CoA + H2O => H+ + oleate + coenzyme A (EC 3.1.2.2; RXN-9666)
   no enzyme is linked to this step in the database
10. oleate + dioxygen + a reduced [NADPH-hemoprotein reductase] => 18-hydroxyoleate + an oxidized [NADPH-hemoprotein reductase] + H2O (EC 1.14.14.80; RXN-16400)
   no enzyme is linked to this step in the database
11. 18-hydroxyoleate + NADP+ => 18-oxo-oleate + NADPH + H+ (EC 1.1.1; RXN-16416)
   enzyme: 18-hydroxyoleate dehydrogenase, encoded by THHALV10015262M.G, THHALV10013065M.G, THHALV10007216M.G, THHALV10015625M.G, THHALV10005870M.G, THHALV10015735M.G, THHALV10018308M.G
12. 18-oxo-oleate + NADP+ + H2O => α,ω-9Z-octadecenedioate + NADPH + 2 H+ (EC 1.2.1; RXN-16417)
   no enzyme is linked to this step in the database
13. α,ω-9Z-octadecenedioate + coenzyme A + ATP => ω-carboxy-(9Z)-octadec-9-enoyl-CoA + diphosphate + AMP (EC 6.2.1.3; RXN-16418)
   no enzyme is linked to this step in the database
14. palmitoyl-CoA + H2O => H+ + palmitate + coenzyme A (EC 3.1.2.2; PALMITOYL-COA-HYDROLASE-RXN)
   enzyme: palmitoyl-CoA thioesterase, encoded by THHALV10007689M.G, THHALV10016640M.G, THHALV10010527M.G, THHALV10029128M.G, THHALV10028731M.G, THHALV10004228M.G, THHALV10017006M.G
15. palmitate + dioxygen + a reduced [NADPH-hemoprotein reductase] => 16-hydroxypalmitate + an oxidized [NADPH-hemoprotein reductase] + H2O (EC 1.14.14.80; RXN-16398)
   no enzyme is linked to this step in the database
16. 16-hydroxypalmitate + coenzyme A + ATP => 16-hydroxypalmitoyl-CoA + diphosphate + AMP (EC 6.2.1.3; RXN-16389)
   no enzyme is linked to this step in the database
17. docosanoyl-CoA + NADPH + dioxygen + H+ => 22-hydroxy-docosanoyl-CoA + NADP+ + H2O (EC 1.14.13; RXN-12155)
   no enzyme is linked to this step in the database
18. 22-hydroxy-docosanoyl-CoA + NADP+ => 22-oxo-docosanoyl-CoA + NADPH + H+ (EC 1.1.1; RXN-12156)
   no enzyme is linked to this step in the database
19. 22-oxo-docosanoyl-CoA + NADP+ + H2O => 22-carboxy-docosanoyl-CoA + NADPH + 2 H+ (EC 1.2.1; RXN-12157)
   no enzyme is linked to this step in the database

Genes (37): THHALV10020168M.G, THHALV10006288M.G, THHALV10016314M.G, THHALV10010153M.G, THHALV10016544M.G, THHALV10016545M.G, THHALV10017706M.G, THHALV10016538M.G, THHALV10017618M.G, THHALV10026028M.G, THHALV10019589M.G, THHALV10026121M.G, THHALV10006151M.G, THHALV10008647M.G, THHALV10019081M.G, THHALV10013897M.G, THHALV10013896M.G, THHALV10025522M.G, THHALV10013908M.G, THHALV10025520M.G, THHALV10015575M.G, THHALV10008040M.G, THHALV10027501M.G, THHALV10015262M.G, THHALV10013065M.G, THHALV10007216M.G, THHALV10015625M.G, THHALV10005870M.G, THHALV10015735M.G, THHALV10018308M.G, THHALV10007689M.G, THHALV10016640M.G, THHALV10010527M.G, THHALV10029128M.G, THHALV10028731M.G, THHALV10004228M.G, THHALV10017006M.G
